D-ribose degradation in Periophthalmus magnuspinnatus

Class: Carbohydrate metabolism. Proteins placed by automatic annotation (unreviewed entries).

Sub-pathway: D-ribose 5-phosphate from beta-D-ribopyranose
Step 2 of 2: ribokinase (EC 2.7.1.15). Genes: RBKS (A0A3B3ZR75)
  D-ribose + ATP = D-ribose 5-phosphate + ADP + H(+) [RHEA:13697]
